Organism: Calotropis gigantea
Source: CgiganteaCyc enzyme list, placed on PMN pathways by enzyme name (computationally predicted pathway/genome database)

Reaction steps:
1. ATP + L-methionine + H2O => S-adenosyl-L-methionine + phosphate + diphosphate (EC 2.5.1.6)
   enzyme: methionine adenosyltransferase, encoded by CAL_G011747, CAL_G011328, CAL_G014623, CAL_G012518, CAL_G017406, CAL_G012519, CAL_G000099

Genes (7): CAL_G011747, CAL_G011328, CAL_G014623, CAL_G012518, CAL_G017406, CAL_G012519, CAL_G000099

The pathway described above is: S-adenosyl-L-methionine biosynthesis

Identifier: SAM-PWY
Synonyms: S-adenosylmethionine biosynthesis
Pathway class: S-adenosyl-L-methionine Biosynthesis
Part of: L-methionine salvage cycle I (bacteria and plants); L-methionine salvage cycle II (plants)
Linked pathways: L-methionine -> L-methionine biosynthesis I
Evidence in the reference record: experimental

Summary (from the reference record of this pathway):
The biosynthesis of S-adenosylmethionine (SAM), an important methyl donor, is from methionine. The condensation of methionine and ATP results in a positively charged and thus active sulfonium ion in SAM, and consequently the bounded methyl group can be easily transferred to methyl acceptors.
